Organism: Rattus norvegicus (translated from human by orthology)

Regulation collected from pathway and interaction resources:
- Creb1 (Cyclic AMP-responsive element-binding protein 1) activates [this gene product] [SPIKE; PMID 20864035]
- F7FJ32 inhibits [this gene product] [SIGNOR, iPTMnet; PMID 25817867]
- Myc (Myc proto-oncogene protein) inhibits [this gene product] [SPIKE; PMID 17093053]
- Signalling regulators without a cited paper, each acts on [this gene product]: Trim24 [PhosphoPoint]
- A0A0G2JSI8 regulates transcription of [this gene product] [HTRIdb; PMID 20610535]
- Foxp3 regulates transcription of [this gene product] [HTRIdb; PMID 20554955]
- Binding partners, no direction known: A0A8I5ZMG5 [DIP, HINT, HPRD; PMID 23260655, 11313972, 11439343]; A0A8I6G2H8 [HINT, Lit-BM-17; PMID 25417107]; Aff1 [DIP, HINT, HPRD, IntAct; PMID 23260655, 14603337, 21729782]; Aff4 [HINT, SPIKE; PMID 20153263, 21729782, 21873227]; Alkbh4 [HINT, HuRI, IntAct; PMID 23145062, 32296183]; Appbp2 [HPRD, HuRI, IntAct, SPIKE; PMID 16189514, 32296183]; D4A2J9 [DIP, HINT, HPRD, SPIKE; PMID 23260655, 12776190, 32954361, 16713569]; Dot1l [BioGRID, DIP, HINT, IntAct, Lit-BM-17, SPIKE; PMID 17332896, 23260655, 16636056, 20153263, 20203130, 25921540, 26496610, 20431927, 20854876, 21873227, 21896721, 25417107]; Eef1a1 [HPRD, SPIKE; PMID 16169070]; Eef1a1l1 [HPRD, SPIKE; PMID 16169070]; Eef1a1l2 [HPRD, SPIKE; PMID 16169070]; H3-3b [HINT, Lit-BM-17; PMID 25417107]; H3f3bl2 [HINT, Lit-BM-17; PMID 25417107]; H3f3c [HINT, Lit-BM-17; PMID 25417107]; Lrif1 [HPRD, SPIKE; PMID 16169070]; Mcm6 [HPRD, SPIKE; PMID 16189514]; Miip [HINT, HuRI, IntAct; PMID 33961781, 32296183]; [this gene product] [HINT, HPRD; PMID 12776190, 25417107, 27105114, 30374167, 30385749, 33290558, 35409252, 35732209, 36949045]; Ptn [HPRD, SPIKE; PMID 16169070, 16713569]

Target: Mllt3
Identifier: A0A8I5ZRB6